# Integrated stress response (ISR) signaling pathway - Corynebacterium testudinoris
KEGG pathway cted04156
Organism: Corynebacterium testudinoris (Prokaryotes > Bacteria > Actinomycetota > Corynebacterium)
The steps and any description are KEGG's general ones. This genome's genes are matched to them by orthology.
Class: Cellular Processes > Cell growth and death

[Genes]
CTEST_t01840: tRNA-Met [K14230]
CTEST_t03325: tRNA-Met [K14230]
CTEST_t09425: tRNA-Met [K14230]
dnaK (CTEST_12115): chaperone protein DnaK [K04043]
groL1 (CTEST_02450): chaperonin GroL [K04077; EC 5.6.1.7]
groL2 (CTEST_11775): chaperonin GroL [K04077; EC 5.6.1.7]
